EMBL GEMs Anaerotignum neopropionicum DSM 3847: Transport, extracellular
Organism: Anaerotignum neopropionicum DSM 3847
32 reactions and 20 genes.
The model file names no subsystems; reactions are grouped by the subsystem or pathway that their identifiers have in BiGG, VMH, KEGG or MetaCyc, so a group may be only a fragment of its pathway.

1. 4 aminobutyrate reversible transport in via proton symport
   4-Aminobutanoate [extracellular space] + H+ [extracellular space] <=> 4-Aminobutanoate [cytosol] + H+ [cytosol]

2. Acetaldehyde reversible transport
   Acetaldehyde [extracellular space] <=> Acetaldehyde [cytosol]
   Genes: none (spontaneous)

3. L alanine reversible transport via proton symport
   L-Alanine [extracellular space] + H+ [extracellular space] <=> L-Alanine [cytosol] + H+ [cytosol]
   Genes: WP_066083593.1 or WP_066090508.1

4. Alanine-Sodium symporter
   L-Alanine [extracellular space] + Sodium [extracellular space] => L-Alanine [cytosol] + Sodium [cytosol]
   Genes: WP_066090467.1 or WP_066090508.1

5. L arganine reversible transport via proton symport
   L-Arginine [extracellular space] + H+ [extracellular space] => L-Arginine [cytosol] + H+ [cytosol]
   Genes: WP_066086827.1 and WP_083531823.1

6. Benzoate transport (diffusion)
   Benzoate [extracellular space] <=> Benzoate [cytosol]
   Genes: none (spontaneous)

7. Lysine/Cadaverine antiporter
   1,5-Diaminopentane [cytosol] + H+ [extracellular space] + L-Lysine [extracellular space] => H+ [cytosol] + L-Lysine [cytosol] + 1,5-Diaminopentane [extracellular space]

8. Choline transport via proton symport
   Choline [extracellular space] + H+ [extracellular space] <=> Choline [cytosol] + H+ [cytosol]

9. CO2 transporter via diffusion
   CO2 [extracellular space] <=> CO2 [cytosol]
   Genes: none (spontaneous)

10. D lactate transport via proton symport
   H+ [extracellular space] + D-Lactate [extracellular space] <=> H+ [cytosol] + D-Lactate [cytosol]
   Genes: WP_083531784.1

11. Deoxyribose transport via ABC system
   ATP [cytosol] + H2O [cytosol] + Deoxyribose [extracellular space] => ADP [cytosol] + H+ [cytosol] + Phosphate [cytosol] + Deoxyribose [cytosol]

12. Ethanolamine transport via diffusion  extracellular
   Ethanolamine [extracellular space] <=> Ethanolamine [cytosol]

13. Glycine reversible transport via proton symport
   Glycine [extracellular space] + H+ [extracellular space] <=> Glycine [cytosol] + H+ [cytosol]
   Genes: WP_066090508.1

14. Guanine reversible transport via proton symport
   Guanine [extracellular space] + H+ [extracellular space] => Guanine [cytosol] + H+ [cytosol]
   Genes: WP_066088853.1

15. H2O transport via diffusion
   H2O [extracellular space] <=> H2O [cytosol]
   Genes: none (spontaneous)

16. H2St
   Hydrogen sulfide [extracellular space] <=> Hydrogen sulfide [cytosol]
   Genes: none (spontaneous)

17. Hypoxanthine reversible transport via proton symport
   H+ [extracellular space] + Hypoxanthine [extracellular space] => H+ [cytosol] + Hypoxanthine [cytosol]
   Genes: WP_066088853.1

18. Potassium reversible transport  via proton symport
   H+ [extracellular space] + Potassium [extracellular space] => H+ [cytosol] + Potassium [cytosol]
   Genes: WP_066084011.1

19. Melibiose transport in via symport
   H+ [extracellular space] + Melibiose [extracellular space] => H+ [cytosol] + Melibiose [cytosol]

20. Sodium proton antiporter  HNA is 11
   Sodium [cytosol] + H+ [extracellular space] => H+ [cytosol] + Sodium [extracellular space]
   Genes: WP_066086230.1 or WP_066086235.1 or WP_066086237.1 or WP_066086242.1 or WP_066086244.1 or WP_066086246.1 or WP_066089701.1

21. Ammonia reversible transport
   Ammonium [extracellular space] <=> Ammonium [cytosol]
   Genes: WP_066084836.1 (can also be spontaneous)

22. O2 transport  diffusion
   O2 [extracellular space] <=> O2 [cytosol]
   Genes: none (spontaneous)

23. Phosphate reversible transport via symport
   H+ [extracellular space] + Phosphate [extracellular space] <=> H+ [cytosol] + Phosphate [cytosol]
   Genes: WP_066083833.1

24. L proline reversible transport via proton symport
   H+ [extracellular space] + L-Proline [extracellular space] <=> H+ [cytosol] + L-Proline [cytosol]
   Genes: WP_066083353.1

25. Na+/Proline-L symporter
   Sodium [extracellular space] + L-Proline [extracellular space] => Sodium [cytosol] + L-Proline [cytosol]
   Genes: WP_066083353.1

26. Putrescine/ornithine antiporter
   Ornithine [cytosol] + Putrescine [extracellular space] <=> Putrescine [cytosol] + Ornithine [extracellular space]
   Genes: WP_066086252.1

27. L-serine via sodium symport
   Sodium [extracellular space] + L-Serine [extracellular space] => Sodium [cytosol] + L-Serine [cytosol]
   Genes: WP_066087135.1

28. Spermidine transport out via proton antiport
   Spermidine [cytosol] + H+ [extracellular space] => H+ [cytosol] + Spermidine [extracellular space]

29. Succinate transport via proton symport
   H+ [extracellular space] + Succinate [extracellular space] <=> H+ [cytosol] + Succinate [cytosol]

30. Thiamine transport in via proton symport
   H+ [extracellular space] + Thiamin [extracellular space] => H+ [cytosol] + Thiamin [cytosol]

31. L-threonine  via sodium symport
   Sodium [extracellular space] + L-Threonine [extracellular space] => Sodium [cytosol] + L-Threonine [cytosol]
   Genes: WP_066087135.1

32. Urea transport via facilitate diffusion
   Urea [extracellular space] <=> Urea [cytosol]